# Glycine, serine and threonine metabolism - Actinomyces massiliensis
KEGG pathway amas00260
Organism: Actinomyces massiliensis (Prokaryotes > Bacteria > Actinomycetota > Actinomyces)
Genes are placed on KEGG's reference pathway by orthology. The organism may not use every step.
Class: Metabolism > Amino acid metabolism

Threonine biosynthesis, aspartate => homoserine => threonine (module M00018, complete in this genome):
1. L-Aspartate => 4-Phospho-L-aspartate. ATP + L-Aspartate <=> ADP + 4-Phospho-L-aspartate (R00480, EC 2.7.2.4). Catalysed by aspartate kinase: QU670_13620.
2. 4-Phospho-L-aspartate => L-Aspartate 4-semialdehyde. L-Aspartate 4-semialdehyde + Orthophosphate + NADP+ <=> 4-Phospho-L-aspartate + NADPH + H+ (R02291, EC 1.2.1.11). Catalysed by aspartate-semialdehyde dehydrogenase: QU670_13615.
3. L-Aspartate 4-semialdehyde <=> L-Homoserine. L-Homoserine + NAD+ <=> L-Aspartate 4-semialdehyde + NADH + H+ (R01773, EC 1.1.1.3). Catalysed by homoserine dehydrogenase: QU670_10435. Alternatively: L-Homoserine + NADP+ <=> L-Aspartate 4-semialdehyde + NADPH + H+ (R01775, EC 1.1.1.3). Catalysed by homoserine dehydrogenase: QU670_10435.
4. L-Homoserine => O-Phospho-L-homoserine. ATP + L-Homoserine <=> ADP + O-Phospho-L-homoserine (R01771, EC 2.7.1.39). Catalysed by homoserine kinase: thrB (QU670_10430).
5. O-Phospho-L-homoserine => L-Threonine. O-Phospho-L-homoserine + H2O <=> L-Threonine + Orthophosphate (R01466, EC 4.2.3.1). Catalysed by threonine synthase: thrC (QU670_00080).

Serine biosynthesis, glycerate-3P => serine (module M00020, complete in this genome):
1. 3-Phospho-D-glycerate <=> 3-Phosphonooxypyruvate. 3-Phospho-D-glycerate + NAD+ <=> 3-Phosphonooxypyruvate + NADH + H+ (R01513, EC 1.1.1.95). Catalysed by D-3-phosphoglycerate dehydrogenase / 2-oxoglutarate reductase: QU670_00120.
2. 3-Phosphonooxypyruvate <=> O-Phospho-L-serine. O-Phospho-L-serine + 2-Oxoglutarate <=> 3-Phosphonooxypyruvate + L-Glutamate (R04173, EC 2.6.1.52). Catalysed by phosphoserine aminotransferase: serC (QU670_00115).
3. O-Phospho-L-serine => L-Serine. O-Phospho-L-serine + H2O <=> L-Serine + Orthophosphate (R00582, EC 3.1.3.3). Catalysed by phosphoserine phosphatase: serB (QU670_07085).

Glycine cleavage system (module M00621, complete in this genome):
1. Glycine + Lipoylprotein <=> [Protein]-S8-aminomethyldihydrolipoyllysine + CO2 (R03425, EC 1.4.4.2). Catalysed by glycine cleavage system P protein (glycine dehydrogenase): gcvP (QU670_06510).
2. [Protein]-S8-aminomethyldihydrolipoyllysine + Tetrahydrofolate <=> Dihydrolipoylprotein + 5,10-Methylenetetrahydrofolate + Ammonia (R04125, EC 2.1.2.10). Catalysed by glycine cleavage system T protein (aminomethyltransferase): QU670_06505.
3. Dihydrolipoylprotein => Lipoylprotein. Dihydrolipoylprotein + NAD+ <=> Lipoylprotein + NADH + H+ (R03815, EC 1.8.1.4). Catalysed by dihydrolipoyl dehydrogenase: lpdA (QU670_09145).
4. From the substrate of step 2: Glycine + Tetrahydrofolate => Ammonia + 5,10-Methylenetetrahydrofolate. Glycine + Tetrahydrofolate + NAD+ <=> 5,10-Methylenetetrahydrofolate + Ammonia + CO2 + NADH + H+ (R01221, EC 1.4.1.27). Catalysed by glycine cleavage system P protein (glycine dehydrogenase): gcvP; dihydrolipoyl dehydrogenase: lpdA; glycine cleavage system T protein (aminomethyltransferase): QU670_06505; glycine cleavage system H protein: gcvH (QU670_06500).

Further reactions:
  Glycine <=> L-Serine. 5,10-Methylenetetrahydrofolate + Glycine + H2O <=> Tetrahydrofolate + L-Serine (R00945, EC 2.1.2.1). Catalysed by glycine hydroxymethyltransferase: glyA (QU670_04350).
  L-Serine => Pyruvate. L-Serine <=> Pyruvate + Ammonia (R00220, EC 4.3.1.17, 4.3.1.19). Catalysed by L-serine dehydratase: QU670_14310; threonine dehydratase: QU670_02495, ilvA (QU670_12215).
  Glycine => Guanidinoacetate. L-Arginine + Glycine <=> L-Ornithine + Guanidinoacetate (R00565, EC 2.1.4.1). Catalysed by glycine amidinotransferase: QU670_08700.
  L-Threonine => 2-Oxobutanoate. L-Threonine <=> 2-Oxobutanoate + Ammonia (R00996, EC 4.3.1.19). Catalysed by threonine dehydratase: QU670_02495, ilvA.
  D-Serine <=> Pyruvate. D-Serine <=> Pyruvate + Ammonia (R00221, EC 4.3.1.18). Catalysed by D-serine dehydratase: QU670_10230.
  L-Serine => L-Tryptophan. L-Serine + Indoleglycerol phosphate <=> L-Tryptophan + D-Glyceraldehyde 3-phosphate + H2O (R02722, EC 4.2.1.20). Catalysed by tryptophan synthase alpha chain: trpA (QU670_09480); tryptophan synthase beta chain: trpB (QU670_09450), trpB (QU670_09475).
  D-Glycerate => 2-Phospho-D-glycerate. D-Glycerate + ATP <=> 2-Phospho-D-glycerate + ADP (R08572, EC 2.7.1.165). Catalysed by glycerate 2-kinase: QU670_07300.
  2-Phospho-D-glycerate <=> 3-Phospho-D-glycerate (R01518, EC 5.4.2.11). Catalysed by 2,3-bisphosphoglycerate-dependent phosphoglycerate mutase: QU670_13055.

Modules complete in this genome:
  Serine biosynthesis, glycerate-3P => serine (M00020)
  Threonine biosynthesis, aspartate => homoserine => threonine (M00018)
  Glycine cleavage system (M00621)
